EMBL GEMs Desulfobulbus japonicus DSM 18378: genome-scale metabolic model of Desulfobulbus japonicus DSM 18378
Built automatically with CarveMe from the RefSeq genome (Machado et al. 2018, PMID 30192979).

The model has 1635 reactions, 1168 metabolites and 890 genes. Metabolites by compartment: cytosol 845, periplasm 184, extracellular space 139.
The model file names no subsystems; reactions are grouped by the subsystem or pathway that their identifiers have in BiGG, VMH, KEGG or MetaCyc, so a group may be only a fragment of its pathway.

Subsystems (reactions, genes):
- Glycerophospholipid metabolism: 175, 25
- Exchange and demand reactions: 143, 0
- Cell Envelope Biosynthesis: 123, 50
- Cofactor and Prosthetic Group Biosynthesis: 121, 113
- Transport, Inner Membrane: 103, 55
- Nucleotide Salvage Pathway: 94, 57
- Alternate Carbon Metabolism: 71, 68
- Lipopolysaccharide Biosynthesis / Recycling: 60, 27
- Transport: 58, 95
- Membrane Lipid Metabolism: 51, 17
- Transport, Outer Membrane Porin: 48, 3
- Murein Recycling: 32, 17
- Arginine and proline metabolism: 32, 25
- Transport, extracellular: 28, 18
- Inorganic Ion Transport and Metabolism: 28, 35
- Glycolysis / Gluconeogenesis: 25, 37
- Tyrosine, Tryptophan, and Phenylalanine Metabolism: 23, 34
- Transport, Outer Membrane: 22, 15
- Purine and Pyrimidine Biosynthesis: 22, 26
- Reactions with no subsystem: 20, 14
- Oxidative Phosphorylation: 20, 22
- Valine, leucine, and isoleucine metabolism: 16, 19
- Folate Metabolism: 16, 11
- Amino Acid Metabolism: 14, 15
- Methionine Metabolism: 13, 8
- Energy Metabolism: 13, 22
- Vitamins and Cofactor Biosynthesis: 12, 11
- Pentose phosphate pathway: 12, 10
- Membrane Metabolism: 11, 2
- Threonine and Lysine Metabolism: 11, 12
- Murein Biosynthesis: 11, 8
- Pyruvate metabolism: 10, 15
- Citric Acid Cycle: 10, 10
- Histidine metabolism: 10, 10
- Glycine and Serine Metabolism: 9, 8
- Central Metabolism: 8, 16
- Cysteine Metabolism: 8, 12
- Alanine and Aspartate Metabolism: 8, 13
- Nitrogen metabolism: 8, 7
- Amino acids and related molecules: 8, 4
- Lysine metabolism: 6, 5
- Fatty acid activation: 6, 2
- Glutamate metabolism: 6, 10
- Lipids: 4, 2
- Methylglyoxal Metabolism: 4, 3
- Aromatic Compound degradation: 4, 2
- Anaplerotic Reactions: 4, 5
- NAD Metabolism: 4, 2
- Fatty Acid Degradation: 3, 3
- Nucleotides and nucleic acids: 3, 1
- Lysine biosynthesis: 3, 2
- Nucleotide Metabolism: 3, 3
- TCA cycle: 3, 2
- Glycine, serine and threonine metabolism: 3, 4
- Pyrimidine metabolism: 3, 4
- Membrane bioenergetics: 3, 2
- Phenylalanine metabolism: 3, 1
- Propanoate metabolism: 2, 2
- Nucleotides: 2, 3
- Glycerolipid metabolism: 2, 4
- Tryptophan metabolism: 2, 4
- Carbohydrates and related molecules: 2, 1
- Butanoate metabolism: 2, 2
- Other Amino Acid Metabolism: 2, 1
- Pyrimidine catabolism: 2, 3
- Glyoxylate Metabolism: 2, 2
- Glyoxylate and dicarboxylate metabolism: 2, 2
- Biomass and maintenance functions: 2, 3
- Gluconeogenesis: 2, 2
- Respiration: 2, 2
- Glycine, serine, alanine, and threonine metabolism: 2, 2
- Benzoate degradation: 1, 1
- Aminosugars metabolism: 1, 0
- Urea cycle/amino group metabolism: 1, 1
- Cellulose Metabolism: 1, 1
- Secondary transporters: 1, 0
- Purine metabolism: 1, 0
- Folate biosynthesis: 1, 0
- Phenylacetyl-CoA pathway: 1, 0
- Fatty Acid Metabolism: 1, 0
- Wood Ljungadhl Pathway: 1, 1
- Phosphate and sulfur: 1, 0
- Galactose metabolism: 1, 1
- One carbon pool by folate: 1, 2
- Putative Transporters: 1, 0
- Starch and sucrose metabolism: 1, 1
- Fructose and mannose metabolism: 1, 1
- Inositol phosphate metabolism: 1, 1
- 1 2 Propanediol Catabolism: 1, 1
- Nicotinate and nicotinamide metabolism: 1, 1
- Other: 1, 0
- Nitrite metabolism: 1, 1
- Glutathione metabolism: 1, 1
- Redox Metabolism: 1, 1
- Raffinose Metabolism: 1, 1
- Glycogen and sucrose metabolism: 1, 1
- Oxidoreduction of electron transfer metabolites: 1, 1
- SUCC transport: 1, 1
- SUC transport: 1, 0
- Sulfur Cysteine and methionine metabolism: 1, 0
- Lipopolysaccharide biosynthesis: 1, 1
- ATP-driven transport: 1, 10
- Thiamine metabolism: 1, 1
- Aminosugar metabolism: 1, 3
- UREA CYCLE: 1, 7
- Transport, ABC system: 1, 5

Biomass reaction Biomass reaction: 0.000215957 10-Formyltetrahydrofolate + 0.497466 L-Alanine + 0.000215957 S-Adenosyl-L-methionine + 0.286451 L-Arginine + 0.233442 L-Asparagine + 0.233442 L-Aspartate + 52.4155 ATP + 0.00504062 Calcium + 0.00504062 Chloride + 0.000557809 Coenzyme A + 9.68419e-05 Co2+ + 0.129292 CTP + 0.000686609 Cu2+ + 0.0886878 L-Cysteine + 0.0253397 DATP + 0.0261638 DCTP + 0.0261638 DGTP + 0.0253397 DTTP + 0.000215957 Flavin adenine dinucleotide oxidized + 0.00650293 Fe2+ + 0.00756142 Fe3+ + 0.254849 L-Glutamine + 0.254849 L-Glutamate + 0.59329 Glycine + 0.208303 GTP + 47.0666 H2O + 0.0917461 L-Histidine + 0.281354 L-Isoleucine + 0.189029 Potassium + 0.436303 L-Leucine + 0.332324 L-Lysine + 0.148832 L-Methionine + 0.00840103 Magnesium + 0.000215957 5,10-Methylenetetrahydrofolate + 0.000669178 Mn2+ + 9.68419e-05 Menaquinol 8 + 0.00177318 Nicotinamide adenine dinucleotide + 0.000432883 Nicotinamide adenine dinucleotide phosphate + 0.179414 L-Phenylalanine + 0.214074 L-Proline + 0.000215957 Pyridoxal 5'-phosphate + 0.000215957 Riboflavin + 0.208977 L-Serine + 0.004201 Sulfate + 0.000215957 5,6,7,8-Tetrahydrofolate + 0.000215957 Thiamine diphosphate + 0.245675 L-Threonine + 0.0550478 L-Tryptophan + 0.133541 L-Tyrosine + 0.0968419 Undecaprenyl-diphospho-N-acetylmuramoyl-(N-acetylglucosamine)-L-ala-D-glu-meso-2,6-diaminopimeloyl-D-ala-D-ala + 0.139553 UTP + 0.409798 L-Valine + 0.000330231 Zinc => 52.2462 ADP + 52.2462 H+ + 52.242 Phosphate + 0.749462 Diphosphate